# Protein biosynthesis > organelle machinery > mitochondrial ribosome > large ribosomal subunit proteome

Organism: Prasinoderma coloniale
Source: MapMan bin assignment (PLAZA 5.0)

Protein biosynthesis > organelle machinery > mitochondrial ribosome > large ribosomal subunit proteome > component mtRPL10 or psRPL10 (1):
- PRCOL_00005567

Protein biosynthesis > organelle machinery > mitochondrial ribosome > large ribosomal subunit proteome > component mtRPL15 (1):
PRCOL_00002014

Protein biosynthesis > organelle machinery > mitochondrial ribosome > large ribosomal subunit proteome > component mtRPL20 (1):
- PRCOL_00003603

Protein biosynthesis > organelle machinery > mitochondrial ribosome > large ribosomal subunit proteome > component mtRPL23 (1):
- PRCOL_00000319

Protein biosynthesis > organelle machinery > mitochondrial ribosome > large ribosomal subunit proteome > component mtRPL28 (1):
PRCOL_00000323

Protein biosynthesis > organelle machinery > mitochondrial ribosome > large ribosomal subunit proteome > component mtRPL29 (1):
PRCOL_00002926

Protein biosynthesis > organelle machinery > mitochondrial ribosome > large ribosomal subunit proteome > component mtRPL33 (1):
PRCOL_00001856

Protein biosynthesis > organelle machinery > mitochondrial ribosome > large ribosomal subunit proteome > component mtRPL36 (1):
- PRCOL_00005826

Protein biosynthesis > organelle machinery > mitochondrial ribosome > large ribosomal subunit proteome > component mtRPL3 (1):
- PRCOL_00001976

Protein biosynthesis > organelle machinery > mitochondrial ribosome > large ribosomal subunit proteome > component mtRPL7/L12 (1):
PRCOL_00003541

Identifier: 17.7.1.1
Parent bin: Protein biosynthesis > organelle machinery > mitochondrial ribosome
Child terms with annotated genes: Protein biosynthesis > organelle machinery > mitochondrial ribosome > large ribosomal subunit proteome > component mtRPL10 or psRPL10 (1); Protein biosynthesis > organelle machinery > mitochondrial ribosome > large ribosomal subunit proteome > component mtRPL15 (1); Protein biosynthesis > organelle machinery > mitochondrial ribosome > large ribosomal subunit proteome > component mtRPL20 (1); Protein biosynthesis > organelle machinery > mitochondrial ribosome > large ribosomal subunit proteome > component mtRPL23 (1); Protein biosynthesis > organelle machinery > mitochondrial ribosome > large ribosomal subunit proteome > component mtRPL28 (1); Protein biosynthesis > organelle machinery > mitochondrial ribosome > large ribosomal subunit proteome > component mtRPL29 (1); Protein biosynthesis > organelle machinery > mitochondrial ribosome > large ribosomal subunit proteome > component mtRPL33 (1); Protein biosynthesis > organelle machinery > mitochondrial ribosome > large ribosomal subunit proteome > component mtRPL36 (1); Protein biosynthesis > organelle machinery > mitochondrial ribosome > large ribosomal subunit proteome > component mtRPL3 (1); Protein biosynthesis > organelle machinery > mitochondrial ribosome > large ribosomal subunit proteome > component mtRPL7/L12 (1)
